Chorismate biosynthesis in Natrinema versiforme JCM 10478

Class: Metabolic intermediate biosynthesis. Proteins placed by automatic annotation (unreviewed entries).

Sub-pathway: chorismate from D-erythrose 4-phosphate and phosphoenolpyruvate
Step 3 of 7: 3-dehydroquinate dehydratase (EC 4.2.1.10). Genes: aroD (C489_00576, L9YCH9)
  3-dehydroquinate = 3-dehydroshikimate + H2O [RHEA:21096]
Step 4 of 7: shikimate dehydrogenase (NADP(+)) (EC 1.1.1.25). Genes: aroE (C489_00786, L9YBT0)
  shikimate + NADP(+) = 3-dehydroshikimate + NADPH + H(+) [RHEA:17737]
Step 5 of 7: shikimate kinase (EC 2.7.1.71). Genes: aroK (C489_11133, L9Y0R4)
  shikimate + ATP = 3-phosphoshikimate + ADP + H(+) [RHEA:13121]
Step 6 of 7: 3-phosphoshikimate 1-carboxyvinyltransferase (EC 2.5.1.19). Genes: aroA (C489_02326, L9YA31)
  3-phosphoshikimate + phosphoenolpyruvate = 5-O-(1-carboxyvinyl)-3-phosphoshikimate + phosphate [RHEA:21256]
Step 7 of 7: chorismate synthase (EC 4.2.3.5). Genes: aroC (C489_02356, L9Y9L5)
  5-O-(1-carboxyvinyl)-3-phosphoshikimate = chorismate + phosphate [RHEA:21020]
